# RNA degradation - Aquirufa nivalisilvae
KEGG pathway psez03018
Organism: Aquirufa nivalisilvae (Prokaryotes > Bacteria > Bacteroidota > Aquirufa)
Projected from a reference pathway through KEGG orthologs, so not all of it need apply to this organism.
Class: Genetic Information Processing > Folding, sorting and degradation

Genes
* HME7025_00241: Phosphopyruvate hydratase [K01689; EC 4.2.1.11]
* HME7025_01599: Polyribonucleotide nucleotidyltransferase [K00962; EC 2.7.7.8]
* deaD (HME7025_00042): RNA helicase [K11927; EC 5.6.2.7]
* rhlE (HME7025_00234): RNA helicase [K11927; EC 5.6.2.7]
* HME7025_00854: RNA helicase [K11927; EC 5.6.2.7]
* vacB (HME7025_00120): Ribonuclease [K12573; EC 3.1.13.1]
* rrp3 (HME7025_01273): RNA helicase [K05592; EC 5.6.2.7]
* recQ (HME7025_02297): DNA helicase [K03654; EC 5.6.2.4]
* HME7025_02383: DNA helicase [K03654; EC 5.6.2.4]
* HME7025_02144: Transcription termination factor Rho [K03628]
* HME7025_00509: Ribonuclease [K18682; EC 3.1.-.-]
* pfkA (HME7025_01311): 6-phosphofructokinase [K00850; EC 2.7.1.11]
* HME7025_01476: Chaperone protein DnaK [K04043]
* HME7025_01380: 60 kDa chaperonin [K04077; EC 5.6.1.7]
* HME7025_01946: Polyphosphate kinase [K00937; EC 2.7.4.1]
* HME7025_01699: Putative CCA tRNA nucleotidyltransferase [K00974; EC 2.7.7.72, 3.1.3.-, 3.1.4.-]
